Organism: Neisseria shayeganii 871. Proteins placed by automatic annotation (unreviewed entries).

Member: glycine hydroxymethyltransferase (EC 2.1.2.1). Genes: glyA (HMPREF9371_0353, G4CFG4)
  (6R)-5,10-methylene-5,6,7,8-tetrahydrofolate + glycine + H2O = (6S)-5,6,7,8-tetrahydrofolate + L-serine [RHEA:15481]
Member: methylenetetrahydrofolate reductase (NADH) (EC 1.5.1.54); methylenetetrahydrofolate reductase [NAD(P)H] (EC 1.5.1.20). Genes: metF (HMPREF9371_1667, G4CJ78)
  (6S)-5-methyl-5,6,7,8-tetrahydrofolate + NAD(+) = (6R)-5,10-methylene-5,6,7,8-tetrahydrofolate + NADH + H(+) [RHEA:19821]
Member: methylenetetrahydrofolate dehydrogenase (NADP(+)) (EC 1.5.1.5); methenyltetrahydrofolate cyclohydrolase (EC 3.5.4.9). Genes: folD (HMPREF9371_1558, G4CIW9)
  (6R)-5,10-methylene-5,6,7,8-tetrahydrofolate + NADP(+) = (6R)-5,10-methenyltetrahydrofolate + NADPH [RHEA:22812]
  (6R)-5,10-methenyltetrahydrofolate + H2O = (6R)-10-formyltetrahydrofolate + H(+) [RHEA:23700]

Pathway: tetrahydrofolate interconversion (one-carbon metabolism) in Neisseria shayeganii 871.
